glutathione biosynthesis

Organism: Physcomitrella patens
Source: MossCyc enzyme list, placed on PMN pathways by enzyme name (computationally predicted pathway/genome database)

Identifier: GLUTATHIONESYN-PWY
Pathway class: Reductant Biosynthesis
Part of: γ-glutamyl cycle
Evidence in the reference record: experimental

Summary (from the reference record of this pathway):
General background: The tripeptide thiol glutathione (GSH; L-γ-glutamyl-L-cysteinylglycine) is ubiquitous in the vast majority of organisms. It is considered the most abundant low-molecular weight plant thiol reaching concentrations up to 2-3 mM in the cytoplasm [PMID 11489184]. In plants glutathione is linked to many processes, particularly to such involved in protection against a variety of environmental stresses [PMID 1530873]. Glutathione is an antioxidant that counteracts reactive oxygen species thus reducing oxidative stress. It is recognized as a major player in detoxifying xenobiotics [PMID 16665956] by forming less reactive or storage conjugates catalyzed by GHS S-transferases [PMID 15012285]. Glutathione has also been reported to detoxify air pollutants such as ozone and sulfur dioxide [PMID 16668420]. GHS is discussed as important storage form of reduced sulfur regulating inter-organ sulfur allocation and its biosynthesis seems to be coupled with the sulfate assimilation pathway (see sulfate reduction II (assimilatory)) [PMID 12481075]. Moreover, glutathione appears to act as signaling compound and its homeostasis is crucial for various pathways involved in cellular defense and sulfur metabolism [PMID 11997376]. Another main function of glutathione is to dispose supra-optimal concentrations of heavy metals such as cadmium that might affect enzyme functions and metabolic networks in plants. As a precursor for phytochelatin, the principal metal-binding agent in plants, glutathione is considered a vital component for the detoxification of heavy metals [PMID 16594069] [PMID 11402187]. About the pathway: The biosynthesis of glutathione is universally catalyzed in all organisms by two enzymes, glutamate-cysteine ligase [PMID 7937837] [PMID 15180996] regarded as the rate-limiting step of the pathway [PMID 1112810] and glutathione synthetase [PMID 8612643] [PMID 8914526] [PMID 15302873]. Those two steps comprise the conversion of L- glutamate, L-cysteine, glycine and 2 ATP to glutathione. The regulation of the plant enzymes is unlike those reported from other eucaryotes. For the glutamate-cysteine ligase a conformational change has been observed as means to modify enzyme activities in response to redox conditions. That differs from mammalian enzymes that regulate activity through a regulatory subunit of the enzyme [PMID 15180996].

Steps:
1. L-glutamate + L-cysteine + ATP => γ-L-glutamyl-L-cysteine + ADP + phosphate + H+ (EC 6.3.2.2; GLUTCYSLIG-RXN)
   no enzyme is linked to this step in the database
2. glycine + γ-L-glutamyl-L-cysteine + ATP => glutathione + ADP + phosphate + H+ (EC 6.3.2.3; GLUTATHIONE-SYN-RXN)
   enzyme: glutathione synthetase, encoded by Pp3c1_36280

Genes (1): Pp3c1_36280
